A KEGG organism pathway
Organism: Mycobacteroides chelonae (Prokaryotes > Bacteria > Actinomycetota > Mycobacteroides)
Derived from the reference map by orthology, which does not show that the pathway is active here.
Only part of this genome's gene assignments is listed here.

Interactions and regulation (reference wiring, genes placed by orthology):
BB28_24460 [penP] inhibits beta-Lactam antibiotics.
beta-Lactam antibiotics inhibits BB28_10395 [ftsI].
beta-Lactam antibiotics indirectly activates BB28_02140 [oppB]/BB28_02145 [oppC]/BB28_02150 [oppF].
beta-Lactam antibiotics activates BB28_12085 [blaR1].
BB28_12085 [blaR1] inhibits BB28_12090 [blaI].
BB28_12090 [blaI] represses expression of BB28_24460 [penP].
BB28_02140 [oppB]/BB28_02145 [oppC]/BB28_02150 [oppF] indirectly activates BB28_22835 [nagZ].
BB28_22835 [nagZ] indirectly inhibits BB28_12090 [blaI].
BB28_00325 [bla2] inhibits beta-Lactam antibiotics.

Genes:
BB28_22835: beta-N-acetylhexosaminidase [K01207; EC 3.2.1.52]
BB28_12090: BlaI family transcriptional regulator, penicillinase repressor [K02171]
BB28_12085: bla regulator protein blaR1 [K02172]
BB28_10395: cell division protein FtsI (penicillin-binding protein 3) [K03587; EC 3.4.16.4]
BB28_02150: oligopeptide transport system ATP-binding protein [K10823, K15583]
BB28_02140: oligopeptide transport system permease protein [K15581]
BB28_02145: oligopeptide transport system permease protein [K15582]
BB28_24460: beta-lactamase [K17836; EC 3.5.2.6]
BB28_00325: metallo-beta-lactamase class B [K17837; EC 3.5.2.6]

The pathway described above: beta-Lactam resistance - Mycobacteroides chelonae
KEGG pathway mche01501
Class: Human Diseases > Drug resistance: antimicrobial

The beta-lactam antibiotics are the most widely used group of antibiotics, which exert their effect by interfering with the structural crosslinking of peptidoglycans in bacterial cell walls. Over the past decades, a rapid increase in the number of beta-lactam-resistant clinical isolates is observed. Bacterial resistance to beta-lactam antibiotics can be achieved by any of the following strategies: producing inactivating enzymes called beta-lactamases, altering the beta-lactam targets of penicillin-binding proteins (PBPs), reducing transport of beta-lactams into the periplasmic space via changes in porins, and using the mechanisms for exclusion of beta-lactams by way of efflux pumps. Resistance may result from intrinsic properties of organisms, through gene mutations, and through plasmid- and transposon-specified genes.

Modules complete in this genome:
beta-Lactam resistance, Bla system (M00627)
